UDP-alpha-D-glucuronate biosynthesis in Chitinophaga caeni

Class: Nucleotide-sugar biosynthesis. Proteins placed by automatic annotation (unreviewed entries).

Sub-pathway: UDP-alpha-D-glucuronate from UDP-alpha-D-glucose
Step 1 of 1: UDP-glucose 6-dehydrogenase (EC 1.1.1.22). Genes: COR50_09380 (A0A291QU20)
  UDP-alpha-D-glucose + 2 NAD(+) + H2O = UDP-alpha-D-glucuronate + 2 NADH + 3 H(+) [RHEA:23596]
